Organism: Digitaria exilis
Source: MapMan bin assignment (PLAZA 5.0)

Carotenoid cleavage dioxygenase (2):
Dexi7A01G0014610, Dexi7B01G0015490

Carotenoid cleavage dioxygenase (8):
Dexi5A01G0026750, Dexi8A01G0009050, Dexi3A01G0018710, Dexi5B01G0026980, Dexi8B01G0007940, Dexi5B01G0026970, Dexi5A01G0026740, Dexi3A01G0018700

Monooxygenase (8):
Dexi4B01G0015510, Dexi5B01G0024620, Dexi1B01G0009180, Dexi5A01G0024400, Dexi5A01G0024390, Dexi4A01G0015600, Dexi5B01G0024610, Dexi1A01G0009560

Oxidoreductase (2):
Dexi5A01G0037990 Dexi5B01G0037830

MapMan bin: Phytohormone action > strigolactone > biosynthesis
Identifier: 11.9.1
Parent bin: Phytohormone action > strigolactone
Child terms with annotated genes: Phytohormone action > strigolactone > biosynthesis > carotenoid cleavage dioxygenase (CCD7) (2); Phytohormone action > strigolactone > biosynthesis > carotenoid cleavage dioxygenase (CCD8) (8); Phytohormone action > strigolactone > biosynthesis > monooxygenase (MAX1) (8); Phytohormone action > strigolactone > biosynthesis > oxidoreductase (LBO) (2)
